Glyoxylate and dicarboxylate metabolism in Enterobacter genomosp. O

Class: Carbohydrate metabolism. Proteins placed by automatic annotation (unreviewed entries).

Member: (4S)-4-hydroxy-2-oxoglutarate aldolase (EC 4.1.3.42); 2-dehydro-3-deoxy-phosphogluconate aldolase (EC 4.1.2.14). Genes: AWI28_04880 (A0A0X4ED42)
  (4S)-4-hydroxy-2-oxoglutarate = glyoxylate + pyruvate [RHEA:35639]
  2-dehydro-3-deoxy-6-phospho-D-gluconate = D-glyceraldehyde 3-phosphate + pyruvate [RHEA:17089]
